L-isoleucine biosynthesis in Dorcoceras hygrometricum

Class: Amino-acid biosynthesis. Proteins placed by automatic annotation (unreviewed entries).

Sub-pathway: 2-oxobutanoate from L-threonine
Step 1 of 1: threonine ammonia-lyase (EC 4.3.1.19). Genes: F511_04292 (A0A2Z6ZZY6), F511_03755 (A0A2Z7B610), F511_34804 (A0A2Z7BXU0)
  L-threonine = 2-oxobutanoate + NH4(+) [RHEA:22108]

Sub-pathway: L-isoleucine from 2-oxobutanoate
Step 1 of 4: acetolactate synthase (EC 2.2.1.6). Genes: F511_17439 (A0A2Z7CCU1)
  2 pyruvate + H(+) = (2S)-2-acetolactate + CO2 [RHEA:25249]
Step 2 of 4: ketol-acid reductoisomerase (NADP(+)) (EC 1.1.1.86); ketol-acid reductoisomerase [NAD(P)(+)] (EC 1.1.1.383). Genes: F511_35785 (A0A2Z7A452)
  (2R)-2,3-dihydroxy-3-methylbutanoate + NADP(+) = (2S)-2-acetolactate + NADPH + H(+) [RHEA:22068]
  (2R,3R)-2,3-dihydroxy-3-methylpentanoate + NADP(+) = (S)-2-ethyl-2-hydroxy-3-oxobutanoate + NADPH + H(+) [RHEA:13493]
Step 3 of 4: dihydroxy-acid dehydratase (EC 4.2.1.9). Genes: F511_04293 (A0A2Z6ZZJ7), F511_02825 (A0A2Z7BI66)
  (2R)-2,3-dihydroxy-3-methylbutanoate = 3-methyl-2-oxobutanoate + H2O [RHEA:24809]
  (2R,3R)-2,3-dihydroxy-3-methylpentanoate = (S)-3-methyl-2-oxopentanoate + H2O [RHEA:27694]

Not placed at a step:
Other members. Genes: F511_35413 (A0A2Z7DJJ3)
